Organism: Stratiformator vulcanicus. Proteins placed by automatic annotation (unreviewed entries).

Member: apolipoprotein N-acyltransferase (EC 2.3.1.269). Genes: lnt (Pan189_00750, A0A517QVP4)
  N-terminal S-1,2-diacyl-sn-glyceryl-L-cysteinyl-[lipoprotein] + a glycerophospholipid = N-acyl-S-1,2-diacyl-sn-glyceryl-L-cysteinyl-[lipoprotein] + a 2-acyl-sn-glycero-3-phospholipid + H(+) [RHEA:48228]

Pathway: lipoprotein biosynthesis (N-acyl transfer) (protein modification) in Stratiformator vulcanicus.
